Lipoprotein biosynthesis (diacylglyceryl transfer) in Cryobacterium serini

Class: Protein modification. Proteins placed by automatic annotation (unreviewed entries).

Member: phosphatidylglycerol--prolipoprotein diacylglyceryl transferase (EC 2.5.1.145). Genes: lgt (E3T51_07385, A0A4R9BSY5)
  L-cysteinyl-[prolipoprotein] + a 1,2-diacyl-sn-glycero-3-phospho-(1'-sn-glycerol) = an S-1,2-diacyl-sn-glyceryl-L-cysteinyl-[prolipoprotein] + sn-glycerol 1-phosphate + H(+) [RHEA:56712]
